Fructose and mannose metabolism - Astyanax mexicanus (Mexican tetra)
KEGG pathway amex00051
Organism: Astyanax mexicanus (Mexican tetra) (Eukaryotes > Animals > Fishes > Characiformes)
Derived from the reference map by orthology, which does not show that the pathway is active here.
Class: Metabolism > Carbohydrate metabolism

[GDP-Man biosynthesis, Man => GDP-Man (module M01015, complete in this genome)]
1) D-Mannose => D-Mannose 6-phosphate. ATP + D-Mannose <=> ADP + D-Mannose 6-phosphate (R01326, EC 2.7.1.1). Catalysed by hexokinase: hk1 (103028521), hkdc1 (103047009).
2) D-Mannose 6-phosphate <=> D-Mannose 1-phosphate (R01818, EC 5.4.2.8). Catalysed by phosphomannomutase: pmm1 (103032981), pmm2 (103035397).
3) D-Mannose 1-phosphate => GDP-mannose. GTP + D-Mannose 1-phosphate <=> Diphosphate + GDP-mannose (R00885, EC 2.7.7.13). Catalysed by mannose-1-phosphate guanylyltransferase: gmppaa (111197341), gmppb (103040139), gmppab (103030670).

[GDP-L-Fuc biosynthesis, GDP-Man => GDP-L-Fuc (module M01016, complete in this genome)]
1) GDP-mannose => GDP-4-dehydro-6-deoxy-D-mannose. GDP-mannose <=> GDP-4-dehydro-6-deoxy-D-mannose + H2O (R00888, EC 4.2.1.47). Catalysed by GDPmannose 4,6-dehydratase: gmds (103034419).
2) GDP-4-dehydro-6-deoxy-D-mannose => GDP-L-fucose. GDP-L-fucose + NADP+ <=> GDP-4-dehydro-6-deoxy-D-mannose + NADPH + H+ (R05692, EC 1.1.1.271). Catalysed by GDP-L-fucose synthase: 103023352, 103029333, 103029654, 103038071, 103025264.

[Further reactions]
- D-Fructose 6-phosphate <=> D-Mannose 6-phosphate. D-Mannose 6-phosphate <=> D-Fructose 6-phosphate (R00772, EC 5.3.1.8). Catalysed by mannose-6-phosphate isomerase: mpi (103046304).
- D-Fructose => D-Fructose 6-phosphate. ATP + D-Fructose <=> ADP + D-Fructose 6-phosphate (R00760, EC 2.7.1.1). Catalysed by hexokinase: hk1, hkdc1.
- D-Fructose 6-phosphate => D-Fructose 1,6-bisphosphate. ATP + D-Fructose 6-phosphate <=> ADP + D-Fructose 1,6-bisphosphate (R00756, EC 2.7.1.11). Catalysed by 6-phosphofructokinase 1: pfkpb (103025406), pfklb (103036959), pfkpa (103029986), pfkmb (103047611), pfkla (103032887), pfkma (103038352).
- D-Fructose 1,6-bisphosphate => D-Fructose 6-phosphate. D-Fructose 1,6-bisphosphate + H2O <=> D-Fructose 6-phosphate + Orthophosphate (R00762, EC 3.1.3.11). Catalysed by fructose-1,6-bisphosphatase I: fbp2 (103033247), fbp1a (103033769), fbp1b (103029226).
- D-Fructose 1,6-bisphosphate <=> D-Glyceraldehyde 3-phosphate. D-Fructose 1,6-bisphosphate <=> Glycerone phosphate + D-Glyceraldehyde 3-phosphate (R01068, EC 4.1.2.13). Catalysed by fructose-bisphosphate aldolase, class I: aldob (103034172), aldocb (103040804), aldoca (103030129), aldoab (103024532).
- D-Glyceraldehyde 3-phosphate <=> Glycerone phosphate (R01015, EC 5.3.1.1). Catalysed by triosephosphate isomerase (TIM): tpi1a (103040446), tpi1b (103043519).
- beta-D-Fructose 2,6-bisphosphate => D-Fructose 6-phosphate. beta-D-Fructose 2,6-bisphosphate + H2O <=> D-Fructose 6-phosphate + Orthophosphate (R00763, EC 3.1.3.46). Catalysed by 6-phosphofructo-2-kinase / fructose-2,6-biphosphatase 3: pfkfb3 (103039221); fructose-2,6-bisphosphatase: tigara (103030880), tigarb (125799123); 6-phosphofructo-2-kinase / fructose-2,6-biphosphatase 1: pfkfb1 (103045309), 103045586; 6-phosphofructo-2-kinase / fructose-2,6-biphosphatase 2: pfkfb2b (103022351), pfkfb2a (103022489); 6-phosphofructo-2-kinase / fructose-2,6-biphosphatase 4: pfkfb4b (103024058), pfkfb4a (103042309).
- D-Fructose => D-Fructose 1-phosphate. ATP + D-Fructose <=> ADP + D-Fructose 1-phosphate (R00866, EC 2.7.1.3). Catalysed by ketohexokinase: khk (103034968).
- D-Fructose 1-phosphate <=> Glycerone phosphate + D-Glyceraldehyde (R02568, EC 4.1.2.13). Catalysed by fructose-bisphosphate aldolase, class I: aldob, aldocb, aldoca, aldoab.
- D-Glyceraldehyde => D-Glyceraldehyde 3-phosphate. ATP + D-Glyceraldehyde <=> ADP + D-Glyceraldehyde 3-phosphate (R01059, EC 2.7.1.28). Catalysed by triose/dihydroxyacetone kinase / FAD-AMP lyase (cyclizing): tkfc (103037716).
- beta-D-Fructose 2,6-bisphosphate => beta-D-Fructose 6-phosphate. beta-D-Fructose 2,6-bisphosphate + H2O <=> beta-D-Fructose 6-phosphate + Orthophosphate (R02731, EC 3.1.3.46). Catalysed by 6-phosphofructo-2-kinase / fructose-2,6-biphosphatase 3: pfkfb3; fructose-2,6-bisphosphatase: tigara, tigarb.
- D-Sorbitol <=> D-Fructose. D-Sorbitol + NAD+ <=> D-Fructose + NADH + H+ (R00875, EC 1.1.1.14). Catalysed by L-iditol 2-dehydrogenase: sord (103041581).
- D-Sorbitol <=> alpha-D-Glucose. D-Sorbitol + NADP+ <=> alpha-D-Glucose + NADPH + H+ (R01787, EC 1.1.1.21). Catalysed by aldehyde reductase: akr1b1.2 (103035339), 125799086.
- alpha-D-Glucose <=> D-Fructose (R00878, EC 5.3.1.5). Catalysed by xylose isomerase: rnf144b (103047452).
- L-Fucose => L-Fucose 1-phosphate. ATP + L-Fucose <=> ADP + L-Fucose 1-phosphate (R03161, EC 2.7.1.52). Catalysed by fucokinase: fcsk (103035161).
- L-Fucose 1-phosphate <=> GDP-L-fucose. GTP + L-Fucose 1-phosphate <=> Diphosphate + GDP-L-fucose (R01951, EC 2.7.7.30). Catalysed by fucose-1-phosphate guanylyltransferase: fpgt (103031681).
- L-Fuconate => 2-Dehydro-3-deoxy-L-fuconate. L-Fuconate <=> 2-Dehydro-3-deoxy-L-fuconate + H2O (R03688, EC 4.2.1.68). Catalysed by L-fuconate dehydratase: enosf1 (103027104).

[Compounds on the reference map, across all species]
D-Fructose 6-phosphate; D-Fructose; GDP-mannose; Glycerone phosphate; D-Glyceraldehyde 3-phosphate; D-Mannose; (S)-Lactate; L-Sorbose; alpha-D-Glucose; D-Mannose 6-phosphate; GDP-L-fucose; D-Fructose 1,6-bisphosphate; Mannitol; (S)-Lactaldehyde; Mannan; L-Rhamnose; D-Glyceraldehyde; D-Mannose 1-phosphate; D-Mannitol 1-phosphate; beta-D-Fructose 2,6-bisphosphate; D-Sorbitol; L-Rhamnulose; GDP-D-mannuronate; L-Fucose; D-Fructose 1-phosphate; Sorbitol 6-phosphate; L-Fuculose 1-phosphate; L-Rhamnulose 1-phosphate; GDP-4-dehydro-6-deoxy-D-mannose; Fructan; D-Allose; L-Fuconate; L-Fuculose; (Alginate)n; L-Rhamnonate; L-Rhamnofuranose; 1,4-beta-D-Mannan; Sorbose 1-phosphate; D-Allose 6-phosphate; GDP-6-deoxy-D-talose; L-Fucose 1-phosphate; L-Rhamnono-1,4-lactone; GDP-6-deoxy-D-mannose; beta-D-Fructose 2-phosphate; 2-Dehydro-3-deoxy-L-fuconate; 2-Dehydro-3-deoxy-L-rhamnonate; (beta-D-Mannuronate)n; Oligouronide with 4-deoxy-alpha-L-erythro-hex-4-enopyranuronosyl group; ADP-mannose; 2-(alpha-D-Mannosyl)-3-phosphoglycerate; 2-O-(alpha-D-Mannosyl)-D-glycerate; L-Fucono-1,5-lactone; D-Allulose 6-phosphate; 2,4-Diketo-3-deoxy-L-fuconate; beta-L-Fucopyranose

[Modules complete in this genome]
- GDP-L-Fuc biosynthesis, GDP-Man => GDP-L-Fuc (M01016)
- GDP-Man biosynthesis, Man => GDP-Man (M01015)
- GDP-Man biosynthesis, Fru-6P => GDP-Man (M01000)

[Related pathways]
- Glycolysis / Gluconeogenesis; Galactose metabolism; Ascorbate and aldarate metabolism; N-Glycan biosynthesis; Amino sugar and nucleotide sugar metabolism; Pyruvate metabolism
